A KEGG organism pathway
Organism: Symphalangus syndactylus (siamang) (Eukaryotes > Animals > Mammals > Primates)
The steps and any description are KEGG's general ones. This genome's genes are matched to them by orthology.

## Interactions and regulation (reference wiring, genes placed by orthology)
- FABP2 binds Fatty acid.
- FABP1 binds Fatty acid.

## Genes
- ACAT2 (129476162): acetyl-CoA C-acetyltransferase [K00626; EC 2.3.1.9]
- ACAT1 (129479607): acetyl-CoA C-acetyltransferase [K00626; EC 2.3.1.9]
- PLA2G1B (129460151): secretory phospholipase A2 [K01047; EC 3.1.1.4]
- PLA2G10 (129467747): secretory phospholipase A2 [K01047; EC 3.1.1.4]
- 129467833: secretory phospholipase A2 [K01047; EC 3.1.1.4]
- PLA2G3 (129468410): secretory phospholipase A2 [K01047; EC 3.1.1.4]
- PLA2G2A (129472254): secretory phospholipase A2 [K01047; EC 3.1.1.4]
- PLA2G2E (129472263): secretory phospholipase A2 [K01047; EC 3.1.1.4]
- PLA2G2C (129472432): secretory phospholipase A2 [K01047; EC 3.1.1.4]
- PLA2G2D (129472469): secretory phospholipase A2 [K01047; EC 3.1.1.4]
- 129472695: secretory phospholipase A2 [K01047; EC 3.1.1.4]
- PLA2G12A (129480733): secretory phospholipase A2 [K01047; EC 3.1.1.4]
- PLA2G12B (129481032): secretory phospholipase A2 [K01047; EC 3.1.1.4]
- PLPP3 (129458194): phospholipid phosphatase [K01080; EC 3.1.3.4, 3.1.3.113, 3.1.3.114, 3.1.3.115]
- 129458423: phospholipid phosphatase [K01080; EC 3.1.3.4, 3.1.3.113, 3.1.3.114, 3.1.3.115]
- PLPP2 (129465480): phospholipid phosphatase [K01080; EC 3.1.3.4, 3.1.3.113, 3.1.3.114, 3.1.3.115]
- PLPP1 (129468086): phospholipid phosphatase [K01080; EC 3.1.3.4, 3.1.3.113, 3.1.3.114, 3.1.3.115]
- 129481732: phospholipid phosphatase [K01080; EC 3.1.3.4, 3.1.3.113, 3.1.3.114, 3.1.3.115]
- 129483134: phospholipid phosphatase [K01080; EC 3.1.3.4, 3.1.3.113, 3.1.3.114, 3.1.3.115]
- 129490470: phospholipid phosphatase [K01080; EC 3.1.3.4, 3.1.3.113, 3.1.3.114, 3.1.3.115]
- ABCA1 (129479070): ATP-binding cassette, subfamily A (ABC1), member 1 [K05641]
- ABCG5 (129462907): ATP-binding cassette, subfamily G (WHITE), member 5 (sterolin 1) [K05683]
- ABCG8 (129462906): ATP-binding cassette, subfamily G (WHITE), member 8 (sterolin 2) [K05684]
- CD36 (129484004): (RefSeq) platelet glycoprotein 4 [K06259]
- SLC27A1 (129460847): solute carrier family 27 (fatty acid transporter), member 1/4 [K08745; EC 6.2.1.-]
- SLC27A4 (129478826): solute carrier family 27 (fatty acid transporter), member 1/4 [K08745; EC 6.2.1.-]
- FABP1 (129462089): fatty acid-binding protein 1, liver [K08750]
- FABP2 (129480681): fatty acid-binding protein 2, intestinal [K08751]
- APOA1 (129479709): apolipoprotein A-I [K08757]
- APOA4 (129478402): apolipoprotein A-IV [K08760]
- DGAT1 (129486937): diacylglycerol O-acyltransferase 1 [K11155; EC 2.3.1.20, 2.3.1.75, 2.3.1.76]
- DGAT2 (129484639): diacylglycerol O-acyltransferase 2 [K11160; EC 2.3.1.20, 2.3.1.75]
- CEL (129478738): bile salt-stimulated lipase [K12298; EC 3.1.1.3, 3.1.1.13]
- AGPAT1 (129473810): lysophosphatidate acyltransferase [K13509; EC 2.3.1.51]
- AGPAT2 (129478675): lysophosphatidate acyltransferase [K13509; EC 2.3.1.51]
- SCARB1 (129461213): (RefSeq) scavenger receptor class B member 1 isoform X13 [K13885]
- 129465686: pancreatic triacylglycerol lipase [K14073; EC 3.1.1.3]
- PNLIPRP1 (129461981): pancreatic lipase-related protein 1 [K14074; EC 3.1.1.3]
- 129465681: pancreatic lipase-related protein 2 [K14075; EC 3.1.1.3]
- LIPF (129480475): gastric triacylglycerol lipase [K14452; EC 3.1.1.3]
- GOT2 (129493309): aspartate aminotransferase, mitochondrial [K14455; EC 2.6.1.1]
- MOGAT3 (129489694): 2-acylglycerol O-acyltransferase 3 [K14456; EC 2.3.1.20, 2.3.1.22]
- 129475658: 2-acylglycerol O-acyltransferase 2 [K14457; EC 2.3.1.22]
- MOGAT2 (129483923): 2-acylglycerol O-acyltransferase 2 [K14457; EC 2.3.1.22]
- 129489699: 2-acylglycerol O-acyltransferase 2 [K14457; EC 2.3.1.22]
- CLPS (129473716): colipase [K14460]
- NPC1L1 (129489959): Niemann-Pick C1-like protein 1 [K14461]
- APOB (129467732): apolipoprotein B [K14462]
- MTTP (129491693): microsomal triglyceride transfer protein large subunit [K14463]

Name of this pathway: Fat digestion and absorption - Symphalangus syndactylus (siamang)
KEGG pathway ssyn04975
Class: Organismal Systems > Digestive system
